Pathway: Fatty acid elongation - Perca fluviatilis (European perch)
KEGG pathway pflt00062
Organism: Perca fluviatilis (European perch) (Eukaryotes > Animals > Fishes > other Teleostei)
The steps and any description are KEGG's general ones. This genome's genes are matched to them by orthology.
Only part of this genome's gene assignments is listed here.
Class: Metabolism > Lipid metabolism

Fatty acid elongation in mitochondria (module M00085, complete in this genome)
1. Acyl-CoA + Acetyl-CoA => 3-Oxoacyl-CoA. Acyl-CoA + Acetyl-CoA <=> CoA + 3-Oxoacyl-CoA (R00391, EC 2.3.1.16). Catalysed by acetyl-CoA acyltransferase 2: acaa2 (120561308); acetyl-CoA acyltransferase: hadhb (120547151).
2. 3-Oxoacyl-CoA <=> (3S)-3-Hydroxyacyl-CoA. (3S)-3-Hydroxyacyl-CoA + NAD+ <=> 3-Oxoacyl-CoA + NADH + H+ (R01778, EC 1.1.1.211, 1.1.1.35). Catalysed by 3-hydroxyacyl-CoA dehydrogenase: hadh (120559219); enoyl-CoA hydratase / long-chain 3-hydroxyacyl-CoA dehydrogenase: hadhab (120549573).
3. (3S)-3-Hydroxyacyl-CoA <=> trans-2,3-Dehydroacyl-CoA. (3S)-3-Hydroxyacyl-CoA <=> trans-2,3-Dehydroacyl-CoA + H2O (R02685, EC 4.2.1.17). Catalysed by enoyl-CoA hydratase: echs1 (120547542); enoyl-CoA hydratase / long-chain 3-hydroxyacyl-CoA dehydrogenase: hadhab.
4. trans-2,3-Dehydroacyl-CoA => Acyl-CoA. Acyl-CoA + NADP+ <=> trans-2,3-Dehydroacyl-CoA + NADPH + H+ (R07162, EC 1.3.1.38). Catalysed by mitochondrial enoyl-[acyl-carrier protein] reductase / trans-2-enoyl-CoA reductase: mecr (120563142).
5. From the substrate of step 1: Butanoyl-CoA + Acetyl-CoA => 3-Oxohexanoyl-CoA. Acetyl-CoA + Butanoyl-CoA <=> CoA + 3-Oxohexanoyl-CoA (R01177, EC 2.3.1.16). Catalysed by acetyl-CoA acyltransferase 2: acaa2; acetyl-CoA acyltransferase: hadhb.
6. 3-Oxohexanoyl-CoA <=> (S)-Hydroxyhexanoyl-CoA. (S)-Hydroxyhexanoyl-CoA + NAD+ <=> 3-Oxohexanoyl-CoA + NADH + H+ (R04748, EC 1.1.1.211, 1.1.1.35). Catalysed by 3-hydroxyacyl-CoA dehydrogenase: hadh; enoyl-CoA hydratase / long-chain 3-hydroxyacyl-CoA dehydrogenase: hadhab.
7. (S)-Hydroxyhexanoyl-CoA <=> trans-Hex-2-enoyl-CoA. (S)-Hydroxyhexanoyl-CoA <=> trans-Hex-2-enoyl-CoA + H2O (R04749, EC 4.2.1.17). Catalysed by enoyl-CoA hydratase: echs1; enoyl-CoA hydratase / long-chain 3-hydroxyacyl-CoA dehydrogenase: hadhab.
8. trans-Hex-2-enoyl-CoA => Hexanoyl-CoA. trans-Hex-2-enoyl-CoA + NADPH + H+ <=> Hexanoyl-CoA + NADP+ (R06985, EC 1.3.1.38). Catalysed by mitochondrial enoyl-[acyl-carrier protein] reductase / trans-2-enoyl-CoA reductase: mecr.
9. Hexanoyl-CoA + Acetyl-CoA => 3-Oxooctanoyl-CoA. Hexanoyl-CoA + Acetyl-CoA <=> CoA + 3-Oxooctanoyl-CoA (R04747, EC 2.3.1.16). Catalysed by acetyl-CoA acyltransferase 2: acaa2; acetyl-CoA acyltransferase: hadhb.
10. 3-Oxooctanoyl-CoA <=> (S)-3-Hydroxyoctanoyl-CoA. (S)-3-Hydroxyoctanoyl-CoA + NAD+ <=> 3-Oxooctanoyl-CoA + NADH + H+ (R04745, EC 1.1.1.211, 1.1.1.35). Catalysed by 3-hydroxyacyl-CoA dehydrogenase: hadh; enoyl-CoA hydratase / long-chain 3-hydroxyacyl-CoA dehydrogenase: hadhab.
11. (S)-3-Hydroxyoctanoyl-CoA <=> trans-Oct-2-enoyl-CoA. (S)-3-Hydroxyoctanoyl-CoA <=> trans-Oct-2-enoyl-CoA + H2O (R04746, EC 4.2.1.17). Catalysed by enoyl-CoA hydratase: echs1; enoyl-CoA hydratase / long-chain 3-hydroxyacyl-CoA dehydrogenase: hadhab.
12. trans-Oct-2-enoyl-CoA => Octanoyl-CoA. Octanoyl-CoA + NADP+ <=> trans-Oct-2-enoyl-CoA + NADPH + H+ (R03776, EC 1.3.1.38). Catalysed by mitochondrial enoyl-[acyl-carrier protein] reductase / trans-2-enoyl-CoA reductase: mecr.
13. Octanoyl-CoA + Acetyl-CoA => 3-Oxodecanoyl-CoA. Octanoyl-CoA + Acetyl-CoA <=> CoA + 3-Oxodecanoyl-CoA (R03778, EC 2.3.1.16). Catalysed by acetyl-CoA acyltransferase 2: acaa2; acetyl-CoA acyltransferase: hadhb.
14. 3-Oxodecanoyl-CoA <=> (S)-Hydroxydecanoyl-CoA. (S)-Hydroxydecanoyl-CoA + NAD+ <=> 3-Oxodecanoyl-CoA + NADH + H+ (R04743, EC 1.1.1.211, 1.1.1.35). Catalysed by 3-hydroxyacyl-CoA dehydrogenase: hadh; enoyl-CoA hydratase / long-chain 3-hydroxyacyl-CoA dehydrogenase: hadhab.
15. (S)-Hydroxydecanoyl-CoA <=> trans-Dec-2-enoyl-CoA. (S)-Hydroxydecanoyl-CoA <=> trans-Dec-2-enoyl-CoA + H2O (R04744, EC 4.2.1.17). Catalysed by enoyl-CoA hydratase: echs1; enoyl-CoA hydratase / long-chain 3-hydroxyacyl-CoA dehydrogenase: hadhab.
16. trans-Dec-2-enoyl-CoA => Decanoyl-CoA. Decanoyl-CoA + NADP+ <=> trans-Dec-2-enoyl-CoA + NADPH + H+ (R04753, EC 1.3.1.38). Catalysed by mitochondrial enoyl-[acyl-carrier protein] reductase / trans-2-enoyl-CoA reductase: mecr.
17. Decanoyl-CoA + Acetyl-CoA => 3-Oxododecanoyl-CoA. Decanoyl-CoA + Acetyl-CoA <=> CoA + 3-Oxododecanoyl-CoA (R04742, EC 2.3.1.16). Catalysed by acetyl-CoA acyltransferase 2: acaa2; acetyl-CoA acyltransferase: hadhb.
18. 3-Oxododecanoyl-CoA <=> (S)-3-Hydroxydodecanoyl-CoA. (S)-3-Hydroxydodecanoyl-CoA + NAD+ <=> 3-Oxododecanoyl-CoA + NADH + H+ (R04741, EC 1.1.1.211, 1.1.1.35). Catalysed by 3-hydroxyacyl-CoA dehydrogenase: hadh; enoyl-CoA hydratase / long-chain 3-hydroxyacyl-CoA dehydrogenase: hadhab.
19. (S)-3-Hydroxydodecanoyl-CoA <=> 2-trans-Dodecenoyl-CoA. (S)-3-Hydroxydodecanoyl-CoA <=> 2-trans-Dodecenoyl-CoA + H2O (R04170, EC 4.2.1.17). Catalysed by enoyl-CoA hydratase: echs1; enoyl-CoA hydratase / long-chain 3-hydroxyacyl-CoA dehydrogenase: hadhab.
20. 2-trans-Dodecenoyl-CoA => Lauroyl-CoA. Lauroyl-CoA + NADP+ <=> 2-trans-Dodecenoyl-CoA + NADPH + H+ (R03856, EC 1.3.1.38). Catalysed by mitochondrial enoyl-[acyl-carrier protein] reductase / trans-2-enoyl-CoA reductase: mecr.
21. Lauroyl-CoA + Acetyl-CoA => 3-Oxotetradecanoyl-CoA. Lauroyl-CoA + Acetyl-CoA <=> CoA + 3-Oxotetradecanoyl-CoA (R03858, EC 2.3.1.16). Catalysed by acetyl-CoA acyltransferase 2: acaa2; acetyl-CoA acyltransferase: hadhb.
22. 3-Oxotetradecanoyl-CoA <=> (S)-3-Hydroxytetradecanoyl-CoA. (S)-3-Hydroxytetradecanoyl-CoA + NAD+ <=> 3-Oxotetradecanoyl-CoA + NADH (R04739, EC 1.1.1.211, 1.1.1.35). Catalysed by 3-hydroxyacyl-CoA dehydrogenase: hadh; enoyl-CoA hydratase / long-chain 3-hydroxyacyl-CoA dehydrogenase: hadhab.
23. (S)-3-Hydroxytetradecanoyl-CoA <=> trans-Tetradec-2-enoyl-CoA. (S)-3-Hydroxytetradecanoyl-CoA <=> trans-Tetradec-2-enoyl-CoA + H2O (R04740, EC 4.2.1.17). Catalysed by enoyl-CoA hydratase: echs1; enoyl-CoA hydratase / long-chain 3-hydroxyacyl-CoA dehydrogenase: hadhab.
24. trans-Tetradec-2-enoyl-CoA => Tetradecanoyl-CoA. Tetradecanoyl-CoA + NADP+ <=> trans-Tetradec-2-enoyl-CoA + NADPH + H+ (R03989, EC 1.3.1.38). Catalysed by mitochondrial enoyl-[acyl-carrier protein] reductase / trans-2-enoyl-CoA reductase: mecr.
25. Tetradecanoyl-CoA + Acetyl-CoA => 3-Oxopalmitoyl-CoA. Tetradecanoyl-CoA + Acetyl-CoA <=> CoA + 3-Oxopalmitoyl-CoA (R03991, EC 2.3.1.16). Catalysed by acetyl-CoA acyltransferase 2: acaa2; acetyl-CoA acyltransferase: hadhb.
26. 3-Oxopalmitoyl-CoA <=> (S)-3-Hydroxyhexadecanoyl-CoA. (S)-3-Hydroxyhexadecanoyl-CoA + NAD+ <=> 3-Oxopalmitoyl-CoA + NADH + H+ (R04737, EC 1.1.1.211, 1.1.1.35). Catalysed by 3-hydroxyacyl-CoA dehydrogenase: hadh; enoyl-CoA hydratase / long-chain 3-hydroxyacyl-CoA dehydrogenase: hadhab.
27. (S)-3-Hydroxyhexadecanoyl-CoA <=> trans-Hexadec-2-enoyl-CoA. (S)-3-Hydroxyhexadecanoyl-CoA <=> trans-Hexadec-2-enoyl-CoA + H2O (R04738, EC 4.2.1.17). Catalysed by enoyl-CoA hydratase: echs1; enoyl-CoA hydratase / long-chain 3-hydroxyacyl-CoA dehydrogenase: hadhab.
28. trans-Hexadec-2-enoyl-CoA => Palmitoyl-CoA. Palmitoyl-CoA + NADP+ <=> trans-Hexadec-2-enoyl-CoA + NADPH + H+ (R01278, EC 1.3.1.38). Catalysed by mitochondrial enoyl-[acyl-carrier protein] reductase / trans-2-enoyl-CoA reductase: mecr.

Further reactions
  Palmitoyl-CoA => Hexadecanoic acid. Palmitoyl-CoA + H2O <=> CoA + Hexadecanoic acid (R01274, EC 3.1.2.2, 3.1.2.22). Catalysed by palmitoyl-protein thioesterase: ppt2b (120571159), ppt1 (120571210); acyl-coenzyme A thioesterase 7: acot7 (120559307).
  Malonyl-CoA + Very-long-chain acyl-CoA => Very-long-chain 3-oxoacyl-CoA. Very-long-chain acyl-CoA + Malonyl-CoA <=> Very-long-chain 3-oxoacyl-CoA + CO2 + CoA (R10825, EC 2.3.1.199). Catalysed by elongation of very long chain fatty acids protein 4: elovl4b (120547272), elovl4a (120562162), 120565288; elongation of very long chain fatty acids protein 7: elovl7a (120560298).
  Very-long-chain 3-oxoacyl-CoA => Very-long-chain (3R)-3-hydroxyacyl-CoA. Very-long-chain (3R)-3-hydroxyacyl-CoA + NADP+ <=> Very-long-chain 3-oxoacyl-CoA + NADPH + H+ (R10826, EC 1.1.1.330). Catalysed by 17beta-estradiol 17-dehydrogenase / very-long-chain 3-oxoacyl-CoA reductase: hsd17b12b (120555928), hsd17b12a (120563816).
  Very-long-chain (3R)-3-hydroxyacyl-CoA => Very-long-chain trans-2,3-dehydroacyl-CoA. Very-long-chain (3R)-3-hydroxyacyl-CoA <=> Very-long-chain trans-2,3-dehydroacyl-CoA + H2O (R10827, EC 4.2.1.134). Catalysed by very-long-chain (3R)-3-hydroxyacyl-CoA dehydratase: hacd1 (120552353), 120556036, hacd3 (120564701), hacd2 (120569342).
  Very-long-chain trans-2,3-dehydroacyl-CoA => Long-chain acyl-CoA. Very-long-chain acyl-CoA + NADP+ <=> Very-long-chain trans-2,3-dehydroacyl-CoA + NADPH + H+ (R10828, EC 1.3.1.93). Catalysed by very-long-chain enoyl-CoA reductase: tecrb (120563209), tecra (120574532).
  Long-chain acyl-CoA => Long-chain fatty acid. Long-chain acyl-CoA + H2O <=> Long-chain fatty acid + CoA (R09450, EC 3.1.2.2). Catalysed by acyl-coenzyme A thioesterase 7: acot7; acyl-coenzyme A thioesterase MBLAC2: mblac2 (120560591).

Modules complete in this genome
  Fatty acid elongation in endoplasmic reticulum (M00415)
  Fatty acid elongation in mitochondria (M00085)
